A KEGG organism pathway
Organism: Nitrosomonas sp. AL212 (Prokaryotes > Bacteria > Betaproteobacteria > Nitrosomonas)
The steps and any description are KEGG's general ones. This genome's genes are matched to them by orthology.

[Reaction sequence 1]
Step 1: L-Aspartate => 4-Phospho-L-aspartate. ATP + L-Aspartate <=> ADP + 4-Phospho-L-aspartate (R00480, EC 2.7.2.4). Catalysed by aspartate kinase: NAL212_1513.
Step 2: 4-Phospho-L-aspartate => L-Aspartate 4-semialdehyde. L-Aspartate 4-semialdehyde + Orthophosphate + NADP+ <=> 4-Phospho-L-aspartate + NADPH + H+ (R02291, EC 1.2.1.11). Catalysed by aspartate-semialdehyde dehydrogenase: NAL212_0974.
Step 3: L-Aspartate 4-semialdehyde => (2S,4S)-4-Hydroxy-2,3,4,5-tetrahydrodipicolinate. L-Aspartate 4-semialdehyde + Pyruvate <=> (2S,4S)-4-Hydroxy-2,3,4,5-tetrahydrodipicolinate + H2O (R10147, EC 4.3.3.7). Catalysed by 4-hydroxy-tetrahydrodipicolinate synthase: NAL212_2097.
Step 4: (2S,4S)-4-Hydroxy-2,3,4,5-tetrahydrodipicolinate => 2,3,4,5-Tetrahydrodipicolinate. 2,3,4,5-Tetrahydrodipicolinate + NAD+ + H2O <=> (2S,4S)-4-Hydroxy-2,3,4,5-tetrahydrodipicolinate + NADH + H+ (R04198, EC 1.17.1.8). Catalysed by 4-hydroxy-tetrahydrodipicolinate reductase: NAL212_2825. Alternatively: 2,3,4,5-Tetrahydrodipicolinate + NADP+ + H2O <=> (2S,4S)-4-Hydroxy-2,3,4,5-tetrahydrodipicolinate + NADPH + H+ (R04199, EC 1.17.1.8). Catalysed by 4-hydroxy-tetrahydrodipicolinate reductase: NAL212_2825.
Step 5: 2,3,4,5-Tetrahydrodipicolinate => N-Succinyl-2-L-amino-6-oxoheptanedioate. Succinyl-CoA + 2,3,4,5-Tetrahydrodipicolinate + H2O <=> CoA + N-Succinyl-2-L-amino-6-oxoheptanedioate (R04365, EC 2.3.1.117). Catalysed by 2,3,4,5-tetrahydropyridine-2,6-dicarboxylate N-succinyltransferase: NAL212_2006.
Step 6: N-Succinyl-2-L-amino-6-oxoheptanedioate <=> N-Succinyl-LL-2,6-diaminoheptanedioate. N-Succinyl-LL-2,6-diaminoheptanedioate + 2-Oxoglutarate <=> N-Succinyl-2-L-amino-6-oxoheptanedioate + L-Glutamate (R04475, EC 2.6.1.17). Catalysed by acetylornithine/N-succinyldiaminopimelate aminotransferase: NAL212_1126; N-succinyldiaminopimelate aminotransferase: NAL212_2005.
Step 7: N-Succinyl-LL-2,6-diaminoheptanedioate => LL-2,6-Diaminoheptanedioate. N-Succinyl-LL-2,6-diaminoheptanedioate + H2O <=> Succinate + LL-2,6-Diaminoheptanedioate (R02734, EC 3.5.1.18). Catalysed by succinyl-diaminopimelate desuccinylase: NAL212_2292.
Step 8: LL-2,6-Diaminoheptanedioate <=> meso-2,6-Diaminoheptanedioate (R02735, EC 5.1.1.7). Catalysed by diaminopimelate epimerase: NAL212_2297, NAL212_1345.
Step 9: meso-2,6-Diaminoheptanedioate => L-Lysine. meso-2,6-Diaminoheptanedioate <=> L-Lysine + CO2 (R00451, EC 4.1.1.20). Catalysed by diaminopimelate decarboxylase: NAL212_0936, NAL212_2367.

[Further reactions]
- meso-2,6-Diaminoheptanedioate => UDP-N-acetylmuramoyl-L-alanyl-gamma-D-glutamyl-meso-2,6-diaminopimelate. ATP + UDP-N-acetylmuramoyl-L-alanyl-D-glutamate + meso-2,6-Diaminoheptanedioate <=> ADP + Orthophosphate + UDP-N-acetylmuramoyl-L-alanyl-gamma-D-glutamyl-meso-2,6-diaminopimelate (R02788, EC 6.3.2.13). Catalysed by UDP-N-acetylmuramoyl-L-alanyl-D-glutamate--2,6-diaminopimelate ligase: NAL212_0233.
- UDP-N-acetylmuramoyl-L-alanyl-gamma-D-glutamyl-meso-2,6-diaminopimelate => UDP-N-acetylmuramoyl-L-alanyl-D-glutamyl-6-carboxy-L-lysyl-D-alanyl-D-alanine. ATP + UDP-N-acetylmuramoyl-L-alanyl-gamma-D-glutamyl-meso-2,6-diaminopimelate + D-Alanyl-D-alanine <=> ADP + Orthophosphate + UDP-N-acetylmuramoyl-L-alanyl-D-glutamyl-6-carboxy-L-lysyl-D-alanyl-D-alanine (R04617, EC 6.3.2.10). Catalysed by UDP-N-acetylmuramoyl-tripeptide--D-alanyl-D-alanine ligase: NAL212_0234.
- L-Homoserine <=> L-Aspartate 4-semialdehyde. L-Homoserine + NAD+ <=> L-Aspartate 4-semialdehyde + NADH + H+ (R01773, EC 1.1.1.3). Catalysed by homoserine dehydrogenase: NAL212_1612.
- L-Homoserine <=> L-Aspartate 4-semialdehyde. L-Homoserine + NADP+ <=> L-Aspartate 4-semialdehyde + NADPH + H+ (R01775, EC 1.1.1.3). Catalysed by homoserine dehydrogenase: NAL212_1612.

This pathway is Lysine biosynthesis - Nitrosomonas sp. AL212.
KEGG pathway nit00300
Class: Metabolism > Amino acid metabolism

[Modules complete in this genome]
- Lysine biosynthesis, succinyl-DAP pathway, aspartate => lysine (M00016)
